Organism: Physcomitrium patens
Source: MapMan bin assignment (PLAZA 5.0)

Genes assigned to this bin (2):
- LOC112280806 (uncharacterized LOC112280806)
- LOC112292046 (uncharacterized LOC112292046)

MapMan bin: RNA processing > organelle machinery > RNA modification > tRNA modification > MnmA pathway > tRNA thiouridylase
Identifier: 16.11.3.1.1.1
Parent bin: RNA processing > organelle machinery > RNA modification > tRNA modification > MnmA pathway
